alpha-Linolenic acid metabolism - Bdellovibrio bacteriovorus Tiberius
KEGG pathway bbat00592
Organism: Bdellovibrio bacteriovorus Tiberius (Prokaryotes > Bacteria > Bdellovibrionota > Bdellovibrio)
Derived from the reference map by orthology, which does not show that the pathway is active here.
Class: Metabolism > Lipid metabolism

## Reactions
3-Oxo-OPC8-CoA => OPC6-CoA. OPC6-CoA + Acetyl-CoA <=> CoA + 3-Oxo-OPC8-CoA (R07891, EC 2.3.1.16). Catalysed by acetyl-CoA acyltransferase: Bdt_1810.
3-Oxo-OPC6-CoA => OPC4-CoA. OPC4-CoA + Acetyl-CoA <=> CoA + 3-Oxo-OPC6-CoA (R07895, EC 2.3.1.16). Catalysed by acetyl-CoA acyltransferase: Bdt_1810.
3-Oxo-OPC4-CoA => (+)-7-Isojasmonic acid CoA. (+)-7-Isojasmonic acid CoA + Acetyl-CoA <=> CoA + 3-Oxo-OPC4-CoA (R07899, EC 2.3.1.16). Catalysed by acetyl-CoA acyltransferase: Bdt_1810.
